Organism: Arabidopsis thaliana
Source: MapMan bin assignment (PLAZA 5.0)

Genes assigned to this bin (3):
- AT2G07741 (ATPase, F0 complex, subunit A protein)
- ATMG00410
- atp6-2

MapMan bin: Cellular respiration > oxidative phosphorylation > ATP synthase complex > membrane MF0 subcomplex > subunit a
Identifier: 2.4.6.1.1
Parent bin: Cellular respiration > oxidative phosphorylation > ATP synthase complex > membrane MF0 subcomplex
